# Nicotinate and nicotinamide metabolism - Cercocebus atys (sooty mangabey)
KEGG pathway caty00760
Organism: Cercocebus atys (sooty mangabey) (Eukaryotes > Animals > Mammals > Primates)
Projected from a reference pathway through KEGG orthologs, so not all of it need apply to this organism.
Class: Metabolism > Metabolism of cofactors and vitamins

## NAD biosynthesis, aspartate => quinolinate => NAD (module M00115, partly present)
(1) L-Aspartate => Iminoaspartate. L-Aspartate + NAD+ <=> Iminoaspartate + NADH + H+ (R07410, EC 1.4.1.21). Catalysed by aspartate dehydrogenase: ASPDH (105595331). Alternatively: L-Aspartate + NADP+ <=> Iminoaspartate + NADPH + H+ (R07407, EC 1.4.1.21). Catalysed by aspartate dehydrogenase: ASPDH.
(2) Iminoaspartate => Quinolinate. Reaction R04292. No gene is listed for this step.
(3) Quinolinate => Nicotinate D-ribonucleotide. Nicotinate D-ribonucleotide + Diphosphate + CO2 <=> Quinolinate + 5-Phospho-alpha-D-ribose 1-diphosphate (R03348, EC 2.4.2.19). Catalysed by nicotinate-nucleotide pyrophosphorylase (carboxylating): QPRT (105599088).
(4) Nicotinate D-ribonucleotide <=> Deamino-NAD+. ATP + Nicotinate D-ribonucleotide <=> Diphosphate + Deamino-NAD+ (R03005, EC 2.7.7.1, 2.7.7.18). Catalysed by nicotinamide mononucleotide adenylyltransferase: NMNAT2 (105580278), NMNAT1 (105580889), NMNAT3 (105586367).
(5) Deamino-NAD+ => NAD+. ATP + Deamino-NAD+ + L-Glutamine + H2O <=> AMP + Diphosphate + NAD+ + L-Glutamate (R00257, EC 6.3.5.1). Catalysed by NAD+ synthase (glutamine-hydrolysing): NADSYN1 (105577292).

## Further reactions
  Nicotinate D-ribonucleotide <=> Nicotinate. Nicotinate D-ribonucleotide + Diphosphate + ADP + Orthophosphate <=> Nicotinate + 5-Phospho-alpha-D-ribose 1-diphosphate + ATP + H2O + H+ (R01724, EC 6.3.4.21). Catalysed by nicotinate phosphoribosyltransferase: NAPRT (105581208).
  Nicotinate D-ribonucleotide => Nicotinate D-ribonucleoside. Nicotinate D-ribonucleotide + H2O <=> Nicotinate D-ribonucleoside + Orthophosphate (R03346, EC 3.1.3.5). Catalysed by 5'-nucleotidase: NT5C (105577743), NT5C1B (105578590), NT5C2 (105581899), NT5DC4 (105591127), NT5C1A (105594717), NT5M (105598192); 5'-nucleotidase: NT5E (105599513).
  Nicotinate D-ribonucleoside <=> Nicotinate. Nicotinate D-ribonucleoside + Orthophosphate <=> Nicotinate + alpha-D-Ribose 1-phosphate + H+ (R02295, EC 2.4.2.1). Catalysed by purine-nucleoside phosphorylase: PNP (105593938).
  Nicotinate D-ribonucleoside => Nicotinate D-ribonucleotide. Nicotinate D-ribonucleotide + ADP <=> Nicotinate D-ribonucleoside + ATP (R03347, EC 2.7.1.173). Catalysed by nicotinamide/nicotinate riboside kinase: NMRK1 (105584196), NMRK2 (105591794).
  Deamino-NAD+ => Nicotinate D-ribonucleotide. Deamino-NAD+ + H2O <=> AMP + Nicotinate D-ribonucleotide (R03004, EC 3.6.1.22, 3.6.1.9). Catalysed by ectonucleotide pyrophosphatase/phosphodiesterase family member 1/3: ENPP1 (105600458), ENPP3 (105600575); NAD+ diphosphatase: NUDT12 (105576662), NUDT13 (105597322).
  NAD+ => Nicotinamide. NAD+ + H2O <=> Nicotinamide + ADP-ribose (R00102, EC 3.2.2.6). Catalysed by ADP-ribosyl cyclase 1: CD38 (105579036); ADP-ribosyl cyclase 2: BST1 (105579041); NAD(+) hydrolase SARM1: SARM1 (105591518).
  Nicotinamide => 1-Methylnicotinamide. S-Adenosyl-L-methionine + Nicotinamide + H+ <=> S-Adenosyl-L-homocysteine + 1-Methylnicotinamide (R01269, EC 2.1.1.1). Catalysed by nicotinamide N-methyltransferase: NNMT (105588660).
  1-Methylnicotinamide => N1-Methyl-4-pyridone-5-carboxamide. 1-Methylnicotinamide + Oxygen + H2O <=> N1-Methyl-4-pyridone-5-carboxamide + Hydrogen peroxide + H+ (R04085, EC 1.2.3.1). Catalysed by aldehyde oxidase: 105580017, 105580021, 105580200.
  1-Methylnicotinamide => N1-Methyl-2-pyridone-5-carboxamide. 1-Methylnicotinamide + Oxygen + H2O <=> N1-Methyl-2-pyridone-5-carboxamide + Hydrogen peroxide + H+ (R08408, EC 1.2.3.1). Catalysed by aldehyde oxidase: 105580017, 105580021, 105580200.
  NAD+ => Nicotinamide D-ribonucleotide. NAD+ + H2O <=> AMP + Nicotinamide D-ribonucleotide (R00103, EC 3.6.1.22, 3.6.1.9). Catalysed by ectonucleotide pyrophosphatase/phosphodiesterase family member 1/3: ENPP1, ENPP3; NAD+ diphosphatase: NUDT12, NUDT13.
  Nicotinamide D-ribonucleotide <=> NAD+. ATP + Nicotinamide D-ribonucleotide <=> Diphosphate + NAD+ (R00137, EC 2.7.7.1, 2.7.7.18). Catalysed by nicotinamide mononucleotide adenylyltransferase: NMNAT2, NMNAT1, NMNAT3.
  NAD+ => NADP+. ATP + NAD+ <=> ADP + NADP+ (R00104, EC 2.7.1.23). Catalysed by NAD+ kinase: NADK2 (105583429), NADK (105594432).
  NADP+ => Nicotinamide. NADP+ + Nicotinate <=> Nicotinamide + Nicotinic acid adenine dinucleotide phosphate (R00119, EC 2.4.99.20). Catalysed by ADP-ribosyl cyclase 1: CD38; ADP-ribosyl cyclase 2: BST1.
  NAD+ => Nicotinamide. NAD+ + Histone N6-acetyl-L-lysine + H2O <=> Nicotinamide + Histone-L-lysine + O-Acetyl-ADP-ribose + H+ (R10633, EC 2.3.1.286). Catalysed by NAD-dependent protein deacetylase sirtuin 1: SIRT1 (105597228); NAD-dependent protein deacetylase sirtuin 2: SIRT2 (105594379); NAD-dependent protein deacetylase sirtuin 3: SIRT3 (105577180); NAD-dependent protein deacetylase/lipoamidase sirtuin 4: SIRT4 (105590934); NAD-dependent protein deacetylase sirtuin 5: SIRT5 (105572554); NAD-dependent protein deacetylase sirtuin 6: SIRT6 (105591801); NAD-dependent protein deacetylase sirtuin 7: SIRT7 (105588585).
  NAD+ => Nicotinamide. NAD+ + Protein N6-acetyl-L-lysine + H2O <=> Nicotinamide + Protein lysine + O-Acetyl-ADP-ribose + H+ (R10634, EC 2.3.1.286). Catalysed by NAD-dependent protein deacetylase sirtuin 1: SIRT1; NAD-dependent protein deacetylase sirtuin 2: SIRT2; NAD-dependent protein deacetylase sirtuin 3: SIRT3; NAD-dependent protein deacetylase/lipoamidase sirtuin 4: SIRT4; NAD-dependent protein deacetylase sirtuin 5: SIRT5; NAD-dependent protein deacetylase sirtuin 6: SIRT6; NAD-dependent protein deacetylase sirtuin 7: SIRT7.
  NAD+ <=> NADP+. NADPH + NAD+ + H+ <=> NADP+ + NADH + H+ (R13176, EC 7.1.1.1). Catalysed by proton-translocating NAD(P)+ transhydrogenase: NNT (105583507).
  Nicotinamide D-ribonucleotide <=> Nicotinamide. Nicotinamide D-ribonucleotide + Diphosphate <=> Nicotinamide + 5-Phospho-alpha-D-ribose 1-diphosphate (R01271, EC 2.4.2.12). Catalysed by nicotinamide phosphoribosyltransferase: NAMPT (105583152).
  Nicotinamide D-ribonucleotide => Nicotinamide-beta-riboside. Nicotinamide D-ribonucleotide + H2O <=> Nicotinamide-beta-riboside + Orthophosphate (R02323, EC 3.1.3.5). Catalysed by 5'-nucleotidase: NT5C, NT5C1B, NT5C2, NT5DC4, NT5C1A, NT5M; 5'-nucleotidase: NT5E.
  Nicotinamide-beta-riboside <=> Nicotinamide. Nicotinamide-beta-riboside + Orthophosphate <=> Nicotinamide + alpha-D-Ribose 1-phosphate (R02294, EC 2.4.2.1). Catalysed by purine-nucleoside phosphorylase: PNP.
  Nicotinamide-beta-riboside => Nicotinamide D-ribonucleotide. ATP + Nicotinamide-beta-riboside <=> ADP + Nicotinamide D-ribonucleotide (R02324, EC 2.7.1.22). Catalysed by nicotinamide/nicotinate riboside kinase: NMRK1, NMRK2.

## Modules complete in this genome
  NAD biosynthesis, tryptophan => quinolinate => NAD (M00912)
